A KEGG organism pathway
Organism: Candidatus Mikella endobia (Prokaryotes > Bacteria > Enterobacteria > Mikella)
Projected from a reference pathway through KEGG orthologs, so not all of it need apply to this organism.

## Reactions
- Enzyme N6-(dihydrolipoyl)lysine => Enzyme N6-(lipoyl)lysine. Enzyme N6-(dihydrolipoyl)lysine + NAD+ <=> Enzyme N6-(lipoyl)lysine + NADH + H+ (R07618, EC 1.8.1.4). Catalysed by dihydrolipoyl dehydrogenase: lpdA (PMARG_ME00330).

The pathway described above: Valine, leucine and isoleucine degradation - Candidatus Mikella endobia
KEGG pathway cmik00280
Class: Metabolism > Amino acid metabolism
